Transport, extracellular in Geodermatophilus telluris DSM 45421
Subsystem of EMBL GEMs Geodermatophilus telluris DSM 45421, a genome-scale metabolic model of Geodermatophilus telluris DSM 45421. It holds 38 reactions and 24 genes.
The model file names no subsystems; reactions are grouped by the subsystem or pathway that their identifiers have in BiGG, VMH, KEGG or MetaCyc, so a group may be only a fragment of its pathway.

1. 4 aminobutyrate reversible transport in via proton symport
   4-Aminobutanoate [extracellular space] + H+ [extracellular space] <-> 4-Aminobutanoate [cytosol] + H+ [cytosol]
   Genes: WP_091366971.1

2. Acetaldehyde reversible transport
   Acetaldehyde [extracellular space] <-> Acetaldehyde [cytosol]
   Genes: none (spontaneous)

3. 2 oxoglutarate reversible transport via symport
   2-Oxoglutarate [extracellular space] + H+ [extracellular space] <-> 2-Oxoglutarate [cytosol] + H+ [cytosol]
   Genes: WP_091364819.1

4. L arganine reversible transport via proton symport
   L-Arginine [extracellular space] + H+ [extracellular space] -> L-Arginine [cytosol] + H+ [cytosol]
   Genes: WP_091364965.1

5. ARGtiDF
   L-Arginine [extracellular space] <-> L-Arginine [cytosol]
   Genes: WP_091366968.1

6. Benzoate transport (diffusion)
   Benzoate [extracellular space] <-> Benzoate [cytosol]
   Genes: none (spontaneous)

7. CAATPS
   ATP [cytosol] + 2 Calcium [cytosol] + H2O [cytosol] -> ADP [cytosol] + Phosphate [cytosol] + 2 Calcium [extracellular space] + H+ [extracellular space]
   Genes: WP_091368935.1

8. CO2 transporter via diffusion
   CO2 [extracellular space] <-> CO2 [cytosol]
   Genes: none (spontaneous)

9. Deoxyadenosine transport in via proton symport
   Deoxyadenosine [extracellular space] + H+ [extracellular space] -> Deoxyadenosine [cytosol] + H+ [cytosol]
   Genes: WP_091364659.1

10. D lactate transport via proton symport
   H+ [extracellular space] + D-Lactate [extracellular space] <-> H+ [cytosol] + D-Lactate [cytosol]
   Genes: WP_091363347.1

11. Deoxyribose transport via ABC system
   ATP [cytosol] + H2O [cytosol] + Deoxyribose [extracellular space] -> ADP [cytosol] + H+ [cytosol] + Phosphate [cytosol] + Deoxyribose [cytosol]

12. Formate transport via diffusion
   Formate [extracellular space] <-> Formate [cytosol]

13. Glyceraldehyde facilitated diffusion
   D-Glyceraldehyde [extracellular space] <-> D-Glyceraldehyde [cytosol]
   Genes: WP_091367960.1

14. Glycolate transport via proton symport, reversible
   Glycolate [extracellular space] + H+ [extracellular space] <-> Glycolate [cytosol] + H+ [cytosol]
   Genes: WP_091363347.1

15. Glycerol transport via channel
   Glycerol [cytosol] <-> Glycerol [extracellular space]
   Genes: WP_091367960.1

16. Guanosine transport in via proton symport
   Guanosine [extracellular space] + H+ [extracellular space] -> Guanosine [cytosol] + H+ [cytosol]
   Genes: WP_091364659.1

17. Guanine reversible transport via proton symport
   Guanine [extracellular space] + H+ [extracellular space] -> Guanine [cytosol] + H+ [cytosol]
   Genes: WP_091364859.1

18. H2O transport via diffusion
   H2O [extracellular space] <-> H2O [cytosol]
   Genes: none (spontaneous)

19. H2St
   Hydrogen sulfide [extracellular space] <-> Hydrogen sulfide [cytosol]
   Genes: none (spontaneous)

20. Hypoxanthine reversible transport via proton symport
   H+ [extracellular space] + Hypoxanthine [extracellular space] -> H+ [cytosol] + Hypoxanthine [cytosol]
   Genes: WP_091364859.1

21. Potassium reversible transport  via proton symport
   H+ [extracellular space] + Potassium [extracellular space] -> H+ [cytosol] + Potassium [cytosol]
   Genes: WP_091362724.1

22. Lactose transport via proton symport
   H+ [extracellular space] + Lactose [extracellular space] <-> H+ [cytosol] + Lactose [cytosol]

23. L lactate reversible transport via proton symport
   H+ [extracellular space] + L-Lactate [extracellular space] <-> H+ [cytosol] + L-Lactate [cytosol]
   Genes: WP_091363347.1

24. L lysine reversible transport via proton symport
   H+ [extracellular space] + L-Lysine [extracellular space] -> H+ [cytosol] + L-Lysine [cytosol]
   Genes: WP_091368007.1

25. LYStiDF
   L-Lysine [extracellular space] <-> L-Lysine [cytosol]
   Genes: WP_091366968.1

26. Sodium proton antiporter  HNA is 11
   Sodium [cytosol] + H+ [extracellular space] -> H+ [cytosol] + Sodium [extracellular space]
   Genes: WP_091364422.1 or WP_091364424.1 or WP_091364431.1 or WP_091365725.1 or WP_091365946.1 or WP_091366935.1

27. Ammonia reversible transport
   Ammonium [extracellular space] <-> Ammonium [cytosol]
   Genes: WP_091362374.1 (can also be spontaneous)

28. NO transport (diffusion)
   Nitric oxide [extracellular space] <-> Nitric oxide [cytosol]

29. O2 transport  diffusion
   O2 [extracellular space] <-> O2 [cytosol]
   Genes: none (spontaneous)

30. Ornithine transport via diffusion
   Ornithine [extracellular space] <-> Ornithine [cytosol]
   Genes: WP_091366968.1

31. Pantothenate reversible transport via proton symport
   H+ [extracellular space] + (R)-Pantothenate [extracellular space] <-> H+ [cytosol] + (R)-Pantothenate [cytosol]
   Genes: WP_091364083.1

32. L proline reversible transport via proton symport
   H+ [extracellular space] + L-Proline [extracellular space] <-> H+ [cytosol] + L-Proline [cytosol]
   Genes: WP_091366540.1 or WP_091368877.1

33. Na+/Proline-L symporter
   Sodium [extracellular space] + L-Proline [extracellular space] -> Sodium [cytosol] + L-Proline [cytosol]
   Genes: WP_091366683.1

34. Spermidine transport out via proton antiport
   Spermidine [cytosol] + H+ [extracellular space] -> H+ [cytosol] + Spermidine [extracellular space]
   Genes: WP_091368964.1

35. Succinate transport via proton symport
   H+ [extracellular space] + Succinate [extracellular space] <-> H+ [cytosol] + Succinate [cytosol]
   Genes: WP_091368982.1

36. Thiamine transport in via proton symport
   H+ [extracellular space] + Thiamin [extracellular space] -> H+ [cytosol] + Thiamin [cytosol]

37. Urea transport via facilitate diffusion
   Urea [extracellular space] <-> Urea [cytosol]
   Genes: WP_091367960.1

38. Xanthosine transport in via proton symport
   H+ [extracellular space] + Xanthosine [extracellular space] <-> H+ [cytosol] + Xanthosine [cytosol]
   Genes: WP_091364659.1